L-isoleucine biosynthesis in Paludifilum halophilum

Class: Amino-acid biosynthesis. Proteins placed by automatic annotation (unreviewed entries).

Sub-pathway: 2-oxobutanoate from L-threonine
Step 1 of 1: threonine ammonia-lyase (EC 4.3.1.19). Genes: ilvA (CHM34_15210, A0A235B334)
  L-threonine = 2-oxobutanoate + NH4(+) [RHEA:22108]

Sub-pathway: L-isoleucine from 2-oxobutanoate
Step 1 of 4: acetolactate synthase (EC 2.2.1.6). Genes: CHM34_05865 (A0A235B903), ilvB (CHM34_05870, A0A235BAJ8)
  2 pyruvate + H(+) = (2S)-2-acetolactate + CO2 [RHEA:25249]
Step 2 of 4: ketol-acid reductoisomerase (NADP(+)) (EC 1.1.1.86); ketol-acid reductoisomerase [NAD(P)(+)] (EC 1.1.1.383). Genes: ilvC (CHM34_05860, A0A235B8I7)
  (2R)-2,3-dihydroxy-3-methylbutanoate + NADP(+) = (2S)-2-acetolactate + NADPH + H(+) [RHEA:22068]
  (2R,3R)-2,3-dihydroxy-3-methylpentanoate + NADP(+) = (S)-2-ethyl-2-hydroxy-3-oxobutanoate + NADPH + H(+) [RHEA:13493]
Step 3 of 4: dihydroxy-acid dehydratase (EC 4.2.1.9). Genes: ilvD (CHM34_05875, A0A235B7S2)
  (2R)-2,3-dihydroxy-3-methylbutanoate = 3-methyl-2-oxobutanoate + H2O [RHEA:24809]
  (2R,3R)-2,3-dihydroxy-3-methylpentanoate = (S)-3-methyl-2-oxopentanoate + H2O [RHEA:27694]
Step 4 of 4: branched-chain-amino-acid transaminase (EC 2.6.1.42). Genes: ilvE (CHM34_02815, A0A235BCJ9)
  L-leucine + 2-oxoglutarate = 4-methyl-2-oxopentanoate + L-glutamate [RHEA:18321]
  L-isoleucine + 2-oxoglutarate = (S)-3-methyl-2-oxopentanoate + L-glutamate [RHEA:24801]
  L-valine + 2-oxoglutarate = 3-methyl-2-oxobutanoate + L-glutamate [RHEA:24813]
